infantile myofibromatosis 1
Mus musculus, Rat Genome Database disease ontology annotations

An infantile myofibromatosis that has material basis in heterozygous mutation in the PDGFRB gene on chromosome 5q32.

Identifier: DOID:0070666
Synonyms: IMF1
Parent terms: is a autosomal dominant disease; is a infantile myofibromatosis
Evidence codes: ISO sequence orthology

Genes annotated directly (2):
- Notch3 (notch 3): ISO from ClinVar
- Pdgfrb (platelet derived growth factor receptor, beta polypeptide): ISO from OMIM; ISO from ClinVar PMID:12181311
